Lipid metabolism > glycerolipid biosynthesis > triacylglycerol > acyl-CoA:diacylglycerol acyltransferase activities > acyl-CoA:diacylglycerol acyltransferase (DGAT1)
Zostera marina, MapMan bin assignment (PLAZA 5.0)

Identifier: 5.2.3.1.1
Parent bin: Lipid metabolism > glycerolipid biosynthesis > triacylglycerol > acyl-CoA:diacylglycerol acyltransferase activities

Genes assigned to this bin (1):
- Zosma05g12930
